EMBL GEMs Rubripirellula obstinata CECT 8602: Sulfur metabolism
Organism: Rubripirellula obstinata CECT 8602
4 reactions and 3 genes.
The model file names no subsystems; reactions are grouped by the subsystem or pathway that their identifiers have in BiGG, VMH, KEGG or MetaCyc, so a group may be only a fragment of its pathway.

1. Adenosine 5'-phosphosulfate reductase; (APSR), EC 1.8.4.10
   Adenosine 5'-phosphosulfate + Reduced thioredoxin => AMP + 2 H+ + Sulfite + Oxidized thioredoxin  (cytosol)
   Genes: WP_084422646.1

2. Thiosulfate Reductase (TSULR3e), EC 2.8.1.3
   2 Reduced glutathione + Thiosulfate <=> Oxidized glutathione + Hydrogen sulfide + Sulfite  (cytosol)

3. Sulfite reductase (menaquinol) periplasmic (SULR2pp)
   3 Menaquinol 8 [cytosol] + 2 H+ [periplasm] + Sulfite [periplasm] => 3 Menaquinone 8 [cytosol] + 3 H2O [periplasm] + Hydrogen sulfide [periplasm]
   Genes: WP_068264827.1 and WP_068264829.1

4. Sulfite reductase (cytochrome) periplasmic (SULRpp)
   8 H+ + Sulfite + 6 Periplasmic cytochromes c type - reduced => 3 H2O + Hydrogen sulfide + 6 Periplasmic cytochromes c type oxidized  (periplasm)
   Genes: WP_068264827.1